Pyrimidine degradation in Gluconobacter oxydans DSM 3504

Genome GCF_000583855.1 (Alphaproteobacteria); 6 of 7 orthologous groups present.

- PncA, Ureidoacrylate amidohydrolase (COG1335; EC 3.5.1.110): GLS_RS00980 (WP_041110630.1, 190 aa), GLS_RS07200 (WP_041111707.1, 211 aa)
- RidA, Enamine deaminase RidA (COG0251; EC 3.5.99.10): GLS_RS05225 (WP_011252523.1, 155 aa), GLS_RS06190 (WP_041111586.1, 116 aa), GLS_RS06405 (WP_052327503.1, 177 aa), GLS_RS09880 (WP_011253359.1, 120 aa)
- NfnB, Malonic semialdehyde reductase (COG0778; EC 1.1.1.298): GLS_RS01140 (WP_041110669.1, 202 aa), GLS_RS02495 (WP_011252059.1, 200 aa), GLS_RS04325 (WP_011252346.1, 206 aa), GLS_RS04620 (WP_041111399.1, 276 aa)
- YdfG, 3-hydroxy acid dehydrogenase (COG4221; 1.1.1.298;EC 1.1.1.381): GLS_RS07955 (WP_011252994.1, 251 aa), GLS_RS10180 (WP_041112136.1, 248 aa)
- RutF, NADH-flavin reductase (COG1853; EC 1.5.1.42): GLS_RS03650 (WP_041112625.1, 158 aa)
- UraA, Xanthine/uracil permease (COG2233): GLS_RS04945 (WP_041111444.1, 467 aa), GLS_RS07190 (WP_052327510.1, 435 aa)
Not found in this genome: SsuD (COG2141)
